GMP biosynthesis via salvage pathway in Ferruginivarius sediminum

Class: Purine metabolism. Proteins placed by automatic annotation (unreviewed entries).

Sub-pathway: GMP from guanine
Step 1 of 1: hypoxanthine phosphoribosyltransferase (EC 2.4.2.8); xanthine phosphoribosyltransferase (EC 2.4.2.22). Genes: gpt (DRB17_17635, A0A369T5B6)
  IMP + diphosphate = hypoxanthine + 5-phospho-alpha-D-ribose 1-diphosphate [RHEA:17973]
  GMP + diphosphate = guanine + 5-phospho-alpha-D-ribose 1-diphosphate [RHEA:25424]
  XMP + diphosphate = xanthine + 5-phospho-alpha-D-ribose 1-diphosphate [RHEA:10800]
